One subsystem of Gut microbiome atlas model msp_0342, a genome-scale metabolic model of Flavonifractor sp. 2789STDY5834931 / Clostridiales bacterium CCNA10 (metagenomic species pangenome msp_0342): 14 reactions.
The model file names no subsystems; reactions are grouped by the subsystem or pathway that their identifiers have in BiGG, VMH, KEGG or MetaCyc, so a group may be only a fragment of its pathway.

reaction | equation | compartment | EC | gene rule | PMID
L-Tyrosine:2-oxoglutarate aminotransferase | 2-Oxoglutarate + L-Tyrosine ⇌ L-Glutamate + p-hydroxyphenylpyruvate | cytosol | 2.6.1.1, 2.6.1.1, 2.6.1.9, 2.6.1.5, 2.6.1.57, 2.6.1.9 | - | -
4-Coumarate:CoA ligase (AMP-forming) | ATP + CoA + H+ + 4-Coumarate → PPi + AMP + 4-Coumaroyl-CoA | cytosol | 6.2.1.12 | - | -
Chorismate hydroxymutase | Chorismate ⇌ Isochorismate | cytosol | 5.4.4.2, 5.4.99.6 | - | -
2-succinyl-5-enolpyruvyl-6-hydroxy-3-cyclohexene-1-carboxylate | 2-Oxoglutarate + H+ + Isochorismate → CO2 + 2-Succinyl-5-enolpyruvyl-6-hydroxy-3-cyclohexene-1-carboxylate | cytosol | 2.2.1.9 | - | -
S-adenosyl-L-methionine:3-hexaprenyl-4,5-dihydroxylate | S-Adenosyl-L-methionine + 3-Hexaprenyl-4,5-dihydroxybenzoate → S-Adenosyl-homocysteine + H+ + 3-Hexaprenyl-4-hydroxy-5-methoxybenzoate | cytosol | 2.1.1.114 | - | -
S-adenosyl-L-methionine:2-nonaprenyl-3-methyl-5-hydroxy-6-methoxy- | S-Adenosyl-L-methionine + 3-Demethylubiquinone-9 ⇌ S-Adenosyl-homocysteine + Ubiquinone-9 | cytosol | 2.1.1.64 | - | -
3-demethylubiquinone-9 3-o-methyltransferase | S-Adenosyl-L-methionine + 2-Octaprenyl-3-methyl-5-hydroxy-6-methoxy-1,4-benzoquinone ⇌ S-Adenosyl-homocysteine + Ubiquinone-8 | cytosol | 2.1.1.64 | - | -
2-hexaprenyl-3-methyl-5-hydroxy-6-methoxy-1,4-benzoquinone methyltransferase, mitochondrial | S-Adenosyl-L-methionine + 2-Hexaprenyl-3-methyl-5-hydroxy-6-methoxy-1,4-benzoquinone ⇌ S-Adenosyl-homocysteine + H+ + Ubiquinone-6 | cytosol | 2.1.1.114 | - | -
S-adenosyl-L-methionine:3-polyprenylcatechol 1-O-methyltransferase | S-Adenosyl-L-methionine + 3-Polyprenylcatechol ⇌ S-Adenosyl-homocysteine + 2-Polyprenyl-6-methoxyphenol | cytosol | 2.1.1.- | - | -
S-adenosyl-L-methionine:3-Polyprenyl-4,5-dihydroxylate5-O-methyltransferase | S-Adenosyl-L-methionine + 3-Polyprenyl-4,5-dihydroxybenzoate ⇌ S-Adenosyl-homocysteine + 3-Polyprenyl-4-hydroxy-5-methoxybenzoate | cytosol | 2.1.1.114 | - | -
2-octaprenyl-6-hydroxyphenol methylase | S-Adenosyl-L-methionine + 2-Octaprenyl-6-hydroxyphenol → S-Adenosyl-homocysteine + H+ + 2-Octaprenyl-6-methoxyphenol | cytosol | 2.1.1.64 | - | -
rxn03397 | S-Adenosyl-L-methionine + 2-Octaprenyl-6-methoxy-1,4-benzoquinone → S-Adenosyl-homocysteine + H+ + 2-Octaprenyl-3-methyl-6-methoxy-1,4-benzoquinone | cytosol | 2.1.1.- | - | -
rxn04674 | S-Adenosyl-L-methionine + Demethylphylloquinone → S-Adenosyl-homocysteine + H+ + Vitamin K1 | cytosol | 2.1.1.- | - | -
s-adenosylmethione:2-demethylmenaquinol methyltransferase | S-Adenosyl-L-methionine + H+ + 2dmmq7 → S-Adenosyl-homocysteine + mql7 | cytosol | 2.1.1.- | - | -

Subsystem: Ubiquinone and other terpenoid-quinone biosynthesis